Pyridoxal 5'-phosphate biosynthesis in Neomicrococcus lactis

Class: Cofactor biosynthesis. Proteins placed by automatic annotation (unreviewed entries).

Member: pyridoxal 5'-phosphate synthase (glutamine hydrolyzing) (EC 4.3.3.6). Genes: pdxS (BKA12_000718, A0A7W8Y9W7)
  aldehydo-D-ribose 5-phosphate + D-glyceraldehyde 3-phosphate + L-glutamine = pyridoxal 5'-phosphate + L-glutamate + phosphate + 3 H2O + H(+) [RHEA:31507]
Member: pyridoxal 5'-phosphate synthase (glutamine hydrolyzing) (EC 4.3.3.6); glutaminase (EC 3.5.1.2). Genes: pdxT (BKA12_000722, A0A7W8YA60)
  aldehydo-D-ribose 5-phosphate + D-glyceraldehyde 3-phosphate + L-glutamine = pyridoxal 5'-phosphate + L-glutamate + phosphate + 3 H2O + H(+) [RHEA:31507]
  L-glutamine + H2O = L-glutamate + NH4(+) [RHEA:15889]
